EMBL GEMs Streptomyces violens NRRL ISP 5597: Vitamins and Cofactor Biosynthesis
Organism: Streptomyces violens NRRL ISP 5597
10 reactions and 8 genes.
The model file names no subsystems; reactions are grouped by the subsystem or pathway that their identifiers have in BiGG, VMH, KEGG or MetaCyc, so a group may be only a fragment of its pathway.

1. Acyl Carrier Protein Synthase, EC 3.6.1.-
   Coenzyme A + H2O → 2 H+ + Pantetheine 4'-phosphate + Adenosine 3',5'-bisphosphate  (cytosol)
   Genes: WP_030260118.1

2. Futalosine synthase
   Chorismate + H+ + IMP + Phosphoenolpyruvate → CO2 + 2 Phosphate + Pyruvate + Futalosine  (cytosol)
   Genes: WP_051831575.1

3. Futalosine hydrolase, EC 3.2.2.26
   H2O + Futalosine → Hypoxanthine + De-hypoxanthine futalosine  (cytosol)

4. Dehypoxanthinylfutalosine cyclase
   2 S-Adenosyl-L-methionine + 2 Flavodoxin reduced + De-hypoxanthine futalosine → 2 5'-Deoxyadenosine + 2 Flavodoxin semi oxidized + 2 L-Methionine + Cyclic de-hypoxanthine futalosine  (cytosol)
   Genes: WP_030262522.1 or WP_030262555.1

5. 1,4-dihydroxy-6-naphthoate synthase
   Cyclic de-hypoxanthine futalosine → 1,4-Dihydroxy-2-naphthoate + D-Glyceraldehyde  (cytosol)
   Genes: WP_030254496.1

6. Hydroxymethylpyrimidine kinase (CTP)
   4-Amino-5-hydroxymethyl-2-methylpyrimidine + CTP → 4-Amino-2-methyl-5-phosphomethylpyrimidine + CDP + H+  (cytosol)
   Genes: WP_030267045.1

7. Hydroxymethylpyrimidine kinase (UTP)
   4-Amino-5-hydroxymethyl-2-methylpyrimidine + UTP → 4-Amino-2-methyl-5-phosphomethylpyrimidine + H+ + UDP  (cytosol)
   Genes: WP_030267045.1

8. Hydroxymethylpyrimidine kinase (GTP)
   4-Amino-5-hydroxymethyl-2-methylpyrimidine + GTP → 4-Amino-2-methyl-5-phosphomethylpyrimidine + GDP + H+  (cytosol)
   Genes: WP_030267045.1

9. 2C-methyl-D-erythritol 2,4 cyclodiphosphate dehydratase
   2-C-methyl-D-erythritol 2,4-cyclodiphosphate + H+ + Ferredoxin (reduced form 4:2) → 1-hydroxy-2-methyl-2-(E)-butenyl 4-diphosphate + H2O + Ferredoxin (oxidized form 4:2)  (cytosol)
   Genes: WP_051831784.1

10. Phosphopantothenate-cysteine ligase, EC 6.3.2.5
   D-4'-Phosphopantothenate + CTP + L-Cysteine → N-((R)-4-Phosphopantothenoyl)-L-cysteine + CDP + H+ + Phosphate  (cytosol)
   Genes: WP_030251565.1